pentose phosphate pathway

Organism: Ostreococcus lucimarinus
Source: OlucimarinusCyc enzyme list, placed on PMN pathways by enzyme name (computationally predicted pathway/genome database)

Identifier: PENTOSE-P-PWY
Synonyms: pentose shunt; hexose monophosphate shunt; phosphogluconate pathway; superpathway of oxidative and non-oxidative branches of pentose phosphate pathway
Pathway class: Pentose Phosphate Pathways
Sub-pathways: pentose phosphate pathway (non-oxidative branch); pentose phosphate pathway (oxidative branch) I
Evidence in the reference record: computational

Summary (from the reference record of this pathway):
General Information: The pentose phosphate pathway is an alternative way of oxidizing glucose. This oxidation is coupled with NADPH synthesis. The pathway has two primary reaction sequences: the pentose phosphate pathway (oxidative branch) I and the pentose phosphate pathway (non-oxidative branch). In the former, β-D-glucose 6-phosphate is oxidized to D-ribulose 5-phosphate; this step is the source of reducing equivalents for biosynthesis reactions in the shape of NADPH. The subsequent non-oxidative portion represents a series of transaldolase and transketolase reactions, in which D-ribulose 5-phosphate is converted into β-D-fructofuranose 6-phosphate and D-glyceraldehyde 3-phosphate. As a result this pathway is a source of reducing power and is also important for the conversion of hexoses to pentoses. This pathway is usually understood to be cytosolic. However, it was shown in spinach that the complete set of pentose phosphate pathway enzymes could be found in the chloroplasts of leaf cells, whereas only enzymes covering the first two steps of the pathway could be found in the cytosol [PMID 12228497].

Steps:
[pentose phosphate pathway (oxidative branch) I]
1. D-glucopyranose 6-phosphate + NADP+ => 6-phospho D-glucono-1,5-lactone + NADPH + H+ (EC 1.1.1.49; GLU6PDEHYDROG-RXN)
   enzyme: NADP+-dependent glucose-6-phosphate dehydrogenase, encoded by C_CHR_50095
2. 6-phospho D-glucono-1,5-lactone + H2O => H+ + D-gluconate 6-phosphate (EC 3.1.1.31; 6PGLUCONOLACT-RXN)
   enzyme: 6-phosphogluconolactonase, encoded by FGENESH1_PM.C_CHR_15000035, EUGENE.1600010113
3. D-gluconate 6-phosphate + NADP+ => D-ribulose 5-phosphate + CO2 + NADPH (EC 1.1.1.44; RXN-9952)
   enzyme: 6-phosphogluconate dehydrogenase, decarboxylating, encoded by EUGENE.0700010422
[pentose phosphate pathway (non-oxidative branch)]
4. D-ribulose 5-phosphate <=> D-xylulose 5-phosphate (EC 5.1.3.1; RIBULP3EPIM-RXN)
   enzyme: ribulose-phosphate 3-epimerase, encoded by FGENESH1_PG.C_CHR_11000067, EUGENE.0600010159, E_GWEUK.6.470.1
5. D-ribulose 5-phosphate <=> D-ribose 5-phosphate (EC 5.3.1.6; RIB5PISOM-RXN)
   enzyme: ribose-5-phosphate isomerase, encoded by FGENESH1_PM.C_CHR_5000064
6. D-ribose 5-phosphate + D-xylulose 5-phosphate <=> D-sedoheptulose 7-phosphate + D-glyceraldehyde 3-phosphate (EC 2.2.1.1; 1TRANSKETO-RXN)
   enzyme: transketolase, encoded by FGENESH1_PG.C_CHR_7000328
   follows step 4
7. D-sedoheptulose 7-phosphate + D-glyceraldehyde 3-phosphate <=> β-D-fructofuranose 6-phosphate + D-erythrose 4-phosphate (EC 2.2.1.2; TRANSALDOL-RXN)
   enzyme: transaldolase, encoded by FGENESH1_PG.C_CHR_3000111, EUGENE.1600010141
8. D-erythrose 4-phosphate + D-xylulose 5-phosphate <=> β-D-fructofuranose 6-phosphate + D-glyceraldehyde 3-phosphate (EC 2.2.1.1; 2TRANSKETO-RXN)
   enzyme: transketolase, encoded by FGENESH1_PG.C_CHR_7000328

Genes (11): C_CHR_50095, FGENESH1_PM.C_CHR_15000035, EUGENE.1600010113, EUGENE.0700010422, FGENESH1_PG.C_CHR_11000067, EUGENE.0600010159, E_GWEUK.6.470.1, FGENESH1_PM.C_CHR_5000064, FGENESH1_PG.C_CHR_7000328, FGENESH1_PG.C_CHR_3000111, EUGENE.1600010141
